Organism: Hordeum vulgare subsp. vulgare
Source: BarleyCyc enzyme list, placed on PMN pathways by enzyme name (computationally predicted pathway/genome database)

Reactions in order:
1. (+)-dihydrokaempferol + NADPH + dioxygen => (+)-taxifolin + NADP+ + H2O (EC 1.14.13.21)
   enzyme: flavonoid 3'-monooxygenase, encoded by HORVU.MOREX.r3.6HG0540900, HORVU.MOREX.r3.1HG0094920, HORVU.MOREX.r3.7HG0726310
2. (+)-taxifolin + dioxygen + NADPH + H+ => (+)-dihydromyricetin + NADP+ + H2O (EC 1.14.13)
   no enzyme is linked to this step in the database
3. (+)-dihydromyricetin + 2-oxoglutarate + dioxygen => myricetin + succinate + CO2 + H2O (EC 1.14.20.6)
   no enzyme is linked to this step in the database
4. S-adenosyl-L-methionine + myricetin => H+ + laricitrin + S-adenosyl-L-homocysteine (EC 2.1.1.267)
   no enzyme is linked to this step in the database
5. S-adenosyl-L-methionine + laricitrin => syringetin + S-adenosyl-L-homocysteine + H+ (EC 2.1.1.267)
   no enzyme is linked to this step in the database

Genes (3): HORVU.MOREX.r3.6HG0540900, HORVU.MOREX.r3.1HG0094920, HORVU.MOREX.r3.7HG0726310

Pathway name: syringetin biosynthesis

Identifier: PWY-5391
Pathway class: Flavonol Biosynthesis
Linked pathways: (+)-dihydrokaempferol -> flavonol biosynthesis
Evidence in the reference record: computational

Summary (from the reference record of this pathway):
General background: The 3',5'-methylated flavonol syringetin and its precursor myricetin has been found throughout the plant kingdom (e.g. [PMID 1367884] [PMID 10856635] [PMID 14690384] [PMID 15806302] but as for many other flavonoids the glycosylated derivatives occur more frequently than their aglycons. The occurrence of laricitrin, the 3'-monomethylated derivative of myricetin and direct precursor for syringetin has been verified during metabolic profiling in plants [PMID 17002441]. That demonstrates the existence of that compound (and its glucosides) on its own, indicating that laricitrin is not merely a transient intermediate of the pathway as assumed earlier. The pharmaceutical importance for human health has been demonstrated for many flavonols (for example pinobanksin biosynthesis, kaempferol glycoside biosynthesis (Arabidopsis), rutin biosynthesis). Similar reports exist with regard to myricetin and its methylated derivatives. The therapeutic potential of these compounds are considerable, as antioxidants as well as their use as anti-inflammatory, antiartherosclerotic and antithrombotic agents that have been revealed in related animal research (reviewed by [PMID 9251891]). Moreover, myricetin was found to reduce the danger of skin cancer, indicating its usefulness as an anticarcinogen [PMID 3128399]. About the pathway: The enzymatic step(s) representing the entry towards the biosynthetic route of syringetin are catalyzed by enzymes that form the intermediate dihydromyricetin. That is the first flavonol bearing three hydroxyl groups on the flavonoid B-ring. Dihydromyricetin is the branch point flavonol that is central to both the formation of syringetin and the biosynthesis of corresponding anthocyanins such as delphinidin (see anthocyanin biosynthesis (delphinidin 3-O-glucoside)) and derivatives thereof (e.g. petunidin, hirsutin, ternatin). The enzymes catalyzing the formation of dihydromyrecetin are cytochrome P450 dependent monooxygenases that either introduce two hydroxyl groups to dihydrokaempferol (flavonoid 3',5'-hydroxylases)(e.g. [PMID 10476065]) or form that compound using the successive interconnection of flavonoid 3'-hydroxylase (e.g. [PMID 10504566]) and flavonoid 3',5'-hydroxylase (e.g. [PMID 10567704]) via dihydroquercetin. The 2-oxoglutarate dependent flavonol synthase catalyzing the formation of flavonols from dihydroflavonols (EC 1.14.11.23) have been found in several plants [PMID 16556978] [PMID 12620339] [PMID 12782296] however the specific conversion of dihyromyricetin to myricetin remains to be corroborated. The final step in the pathway, the 3'- and 5'-O-methylation forming laricitrin and syringetin, respectively is carried out by a unique O-methyltransferase (CrOMT2) that catalyzes two consecutive methylation steps on the same substrate. It was demonstrated that dihydromyricetin was also a suitable substrate for this enzyme. The methylation pattern corresponds to the glycosides and anthocyanins found in Catharanthus roseus which supports the involvement of CrOMT2 in their biosynthesis [PMID 12482447].
